A KEGG organism pathway
Organism: Lysinibacillus sphaericus (Prokaryotes > Bacteria > Bacilli > Lysinibacillus)
Projected from a reference pathway through KEGG orthologs, so not all of it need apply to this organism.

## Reactions
L-Selenocysteine => L-Alanine + Hydrogen selenide. L-Selenocysteine + Reduced acceptor <=> Hydrogen selenide + L-Alanine + Acceptor (R03599, EC 4.4.1.16). Catalysed by cysteine desulfurase / selenocysteine lyase: Bsph_0553, Bsph_3286.
Selenate => Adenylyl selenate. ATP + Selenate <=> Diphosphate + Adenylyl selenate (R04929, EC 2.7.7.4). Catalysed by sulfate adenylyltransferase: Bsph_0600.
L-Selenocysteine => L-Selenocystathionine. O-Phosphorylhomoserine + L-Selenocysteine <=> L-Selenocystathionine + Orthophosphate (R04944, EC 2.5.1.48). Catalysed by cystathionine gamma-synthase: Bsph_3397.
L-Selenocystathionine => Selenohomocysteine. L-Selenocystathionine + H2O <=> Selenohomocysteine + Ammonia + Pyruvate (R04941, EC 4.4.1.13). Catalysed by cysteine-S-conjugate beta-lyase: Bsph_3398; cysteine-S-conjugate beta-lyase: patB (Bsph_0614).
Selenohomocysteine => L-Selenomethionine. Selenohomocysteine + 5-Methyltetrahydropteroyltri-L-glutamate <=> L-Selenomethionine + Tetrahydropteroyltri-L-glutamate (R09365, EC 2.1.1.13, 2.1.1.14). Catalysed by 5-methyltetrahydrofolate--homocysteine methyltransferase: Bsph_0176; 5-methyltetrahydropteroyltriglutamate--homocysteine methyltransferase: Bsph_2978, Bsph_2979; methionine synthase / methylenetetrahydrofolate reductase (NADH): Bsph_0175.
L-Selenomethionine => Selenomethionyl-tRNA(Met). ATP + L-Selenomethionine + tRNA(Met) <=> AMP + Diphosphate + Selenomethionyl-tRNA(Met) (R04773, EC 6.1.1.10). Catalysed by methionyl-tRNA synthetase: Bsph_0058, Bsph_4428.
L-Selenocysteine => L-Selenocystathionine. O-Succinyl-L-homoserine + L-Selenocysteine <=> L-Selenocystathionine + Succinate (R04946, EC 2.5.1.48). Catalysed by cystathionine gamma-synthase: Bsph_3397.
Selenite => Hydrogen selenide. Hydrogen selenide + 3 NADP+ + 3 H2O <=> Selenite + 3 NADPH + 5 H+ (R03596, EC 1.8.1.9). Catalysed by thioredoxin reductase (NADPH): Bsph_0446.
Methylselenic acid => Methaneselenol. 2 NADPH + 2 H+ + Methylselenic acid <=> 2 NADP+ + 2 H2O + Methaneselenol (R09372, EC 1.8.1.9). Catalysed by thioredoxin reductase (NADPH): Bsph_0446.

The pathway described above: Selenocompound metabolism - Lysinibacillus sphaericus
KEGG pathway lsp00450
Class: Metabolism > Metabolism of other amino acids
